# HMX1
Organism: Homo sapiens
Evidence: text mining, prediction, high-throughput screens or automatic expansion of pathway diagrams; not curated as such by hand
Identifier: Q9NP08
Protein name: Homeobox protein HMX1

Text-mined or predicted regulation:
HMX3 (Homeobox protein HMX3) induces transcription of HMX1 [GEREDB; PMID 9435283]
Transcription factors without a cited paper, each regulates transcription of HMX1: CTBP2, SUZ12 [ENCODE-proximal]; MBD2 [ReMap, DoRothEA confidence D]